MapMan bin: RNA processing > pre-RNA splicing > U2-type-intron-specific major spliceosome > U2 small nuclear ribonucleoprotein particle (snRNP) > splicing factor 3A complex > component SF3A2
Species: Lotus japonicus
Database: MapMan bin assignment (MapMan store resource 543)
Identifier: 16.1.1.2.3.2
Parent bin: RNA processing > pre-RNA splicing > U2-type-intron-specific major spliceosome > U2 small nuclear ribonucleoprotein particle (snRNP) > splicing factor 3A complex

Genes assigned to this bin (1):
- lotjagi3g1v0075400
